Organism: [Bacillus] enclensis. Proteins placed by automatic annotation (unreviewed entries).

Member: D-alanine--D-alanine ligase (EC 6.3.2.4). Genes: ddl (GA0061094_4246, A0A0V8H6G5)
  2 D-alanine + ATP = D-alanyl-D-alanine + ADP + phosphate + H(+) [RHEA:11224]
Member: UDP-N-acetylmuramate dehydrogenase (EC 1.3.1.98). Genes: murB (GA0061094_3614, A0A0V8HBI1)
  UDP-N-acetyl-alpha-D-muramate + NADP(+) = UDP-N-acetyl-3-O-(1-carboxyvinyl)-alpha-D-glucosamine + NADPH + H(+) [RHEA:12248]
Member: glutamate racemase (EC 5.1.1.3). Genes: murI (GA0061094_1374, A0A0V8HMU5)
  L-glutamate = D-glutamate [RHEA:12813]
Member: UDP-N-acetylmuramoyl-L-alanine--D-glutamate ligase (EC 6.3.2.9). Genes: murD (GA0061094_2059, A0A0V8HIV2)
  UDP-N-acetyl-alpha-D-muramoyl-L-alanine + D-glutamate + ATP = UDP-N-acetyl-alpha-D-muramoyl-L-alanyl-D-glutamate + ADP + phosphate + H(+) [RHEA:16429]
Member: UDP-N-acetylglucosamine 1-carboxyvinyltransferase (EC 2.5.1.7). Genes: murA (GA0061094_3463, A0A0V8HDE8), murA (GA0061094_3502, A0A0V8HDG8)
  phosphoenolpyruvate + UDP-N-acetyl-alpha-D-glucosamine = UDP-N-acetyl-3-O-(1-carboxyvinyl)-alpha-D-glucosamine + phosphate [RHEA:18681]
Member: UDP-N-acetylmuramate--L-alanine ligase (EC 6.3.2.8). Genes: murC (GA0061094_1505, A0A0V8HNA2)
  UDP-N-acetyl-alpha-D-muramate + L-alanine + ATP = UDP-N-acetyl-alpha-D-muramoyl-L-alanine + ADP + phosphate + H(+) [RHEA:23372]
Member: UDP-N-acetylmuramoyl-L-alanyl-D-glutamate--2,6-diaminopimelate ligase (EC 6.3.2.13). Genes: murE (GA0061094_2056, A0A1C4BC75)
  UDP-N-acetyl-alpha-D-muramoyl-L-alanyl-D-glutamate + meso-2,6-diaminopimelate + ATP = UDP-N-acetyl-alpha-D-muramoyl-L-alanyl-gamma-D-glutamyl-meso-2,6-diaminopimelate + ADP + phosphate + H(+) [RHEA:23676]
Member: UDP-N-acetylmuramoyl-tripeptide--D-alanyl-D-alanine ligase (EC 6.3.2.10). Genes: murF (GA0061094_4247, A0A0V8H6K8)
  D-alanyl-D-alanine + UDP-N-acetyl-alpha-D-muramoyl-L-alanyl-gamma-D-glutamyl-meso-2,6-diaminopimelate + ATP = UDP-N-acetyl-alpha-D-muramoyl-L-alanyl-gamma-D-glutamyl-meso-2,6-diaminopimeloyl-D-alanyl-D-alanine + ADP + phosphate + H(+) [RHEA:28374]
Member: phospho-N-acetylmuramoyl-pentapeptide-transferase (EC 2.7.8.13). Genes: mraY (GA0061094_2058, A0A0V8HIL0), mraY (GA0061094_2665, A0A1C4C5P7)
  UDP-N-acetyl-alpha-D-muramoyl-L-alanyl-gamma-D-glutamyl-meso-2,6-diaminopimeloyl-D-alanyl-D-alanine + di-trans,octa-cis-undecaprenyl phosphate = di-trans,octa-cis-undecaprenyl diphospho-N-acetyl-alpha-D-muramoyl-L-alanyl-D-glutamyl-meso-2,6-diaminopimeloyl-D-alanyl-D-alanine + UMP [RHEA:28386]
Member: undecaprenyldiphospho-muramoylpentapeptide beta-N-acetylglucosaminyltransferase (EC 2.4.1.227). Genes: murG (GA0061094_0749, A0A0V8HLB8)
  di-trans,octa-cis-undecaprenyl diphospho-N-acetyl-alpha-D-muramoyl-L-alanyl-D-glutamyl-meso-2,6-diaminopimeloyl-D-alanyl-D-alanine + UDP-N-acetyl-alpha-D-glucosamine = di-trans,octa-cis-undecaprenyl diphospho-[N-acetyl-alpha-D-glucosaminyl-(1->4)]-N-acetyl-alpha-D-muramoyl-L-alanyl-D-glutamyl-meso-2,6-diaminopimeloyl-D-alanyl-D-alanine + UDP + H(+) [RHEA:31227]
Other members. Genes: GA0061094_4525 (A0A0V8H3L2), murJ (GA0061094_3404, A0A0V8HDP8), GA0061094_3138 (A0A0V8HF41), GA0061094_2055 (A0A0V8HIE3), murE (GA0061094_1896, A0A0V8HIM6), GA0061094_2054 (A0A0V8HJ38), GA0061094_2433 (A0A0V8HK31), GA0061094_0961 (A0A0V8HLV1), GA0061094_1001 (A0A0V8HN48), GA0061094_1252 (A0A0V8HNU1), GA0061094_1155 (A0A1C4A179), GA0061094_2437 (A0A1C4BR56)

Pathway: peptidoglycan biosynthesis (cell wall biogenesis) in [Bacillus] enclensis.
